DNA replication - Arcobacter suis
KEGG pathway asui03030
Organism: Arcobacter suis (Prokaryotes > Bacteria > Campylobacterota > Arcobacter)
Genes are placed on KEGG's reference pathway by orthology. The organism may not use every step.
Class: Genetic Information Processing > Replication and repair

A complex network of interacting proteins and enzymes is required for DNA replication. Generally, DNA replication follows a multistep enzymatic pathway. At the DNA replication fork, a DNA helicase (DnaB or MCM complex) precedes the DNA synthetic machinery and unwinds the duplex parental DNA in cooperation with the SSB or RPA. On the leading strand, replication occurs continuously in a 5 to 3 direction, whereas on the lagging strand, DNA replication occurs discontinuously by synthesis and joining of short Okazaki fragments. In prokaryotes, the leading strand replication apparatus consists of a DNA polymerase (pol III core), a sliding clamp (beta), and a clamp loader (gamma delta complex). The DNA primase (DnaG) is needed to form RNA primers. Normally, during replication of the lagging-strand DNA template, an RNA primer is removed either by an RNase H or by the 5 to 3 exonuclease activity of DNA pol I, and the DNA ligase joins the Okazaki fragments. In eukaryotes, three DNA polymerases (alpha, delta, and epsilon) have been identified. DNA primase forms a permanent complex with DNA polymerase alpha. PCNA and RFC function as a clamp and a clamp loader. FEN 1 and RNase H1 remove the RNA from the Okazaki fragments and DNA ligase I joins the DNA.

Genes:
* ASUIS_1184: DEDDh 3'-5' exonuclease domain family protein [K02342; EC 2.7.7.7]
* dnaQ3 (ASUIS_1717): DNA polymerase III, epsilon subunit [K02342; EC 2.7.7.7]
* dnaQ1 (ASUIS_0609): DNA polymerase III, epsilon subunit [K02342; EC 2.7.7.7]
* dnaQ2 (ASUIS_0615): DNA polymerase III, epsilon subunit [K02342; EC 2.7.7.7]
* dnaE (ASUIS_2529): DNA polymerase III, alpha subunit [K02337; EC 2.7.7.7]
* dnaX (ASUIS_0356): DNA polymerase III, gamma and tau subunits [K02343; EC 2.7.7.7]
* holB (ASUIS_1308): DNA polymerase III, delta prime subunit [K02341; EC 2.7.7.7]
* holA (ASUIS_0312): DNA polymerase III, delta subunit [K02340; EC 2.7.7.7]
* dnaN (ASUIS_0002): DNA polymerase III, beta subunit [K02338; EC 2.7.7.7]
* dnaB (ASUIS_0756): replicative DNA helicase [K02314; EC 5.6.2.3]
* ASUIS_0835: replicative DNA helicase [K02314; EC 5.6.2.3]
* dnaG (ASUIS_1845): DNA primase [K02316; EC 2.7.7.101]
* ssb (ASUIS_0314): single-stranded DNA binding protein [K03111]
* rnhA (ASUIS_0995): ribonuclease HI [K03469; EC 3.1.26.4]
* ASUIS_1689: ribonuclease H family protein [K03469; EC 3.1.26.4]
* rnhB (ASUIS_1864): ribonuclease HII [K03470; EC 3.1.26.4]
* ligA (ASUIS_1405): DNA ligase, NAD-dependent [K01972; EC 6.5.1.2]
